MapMan bin: Cell wall organisation > pectin > modification and degradation > polygalacturonase activities > polygalacturonase (QRT3)
Species: Lotus japonicus
Database: MapMan bin assignment (MapMan store resource 543)
Identifier: 21.3.5.1.2
Parent bin: Cell wall organisation > pectin > modification and degradation > polygalacturonase activities

Genes assigned to this bin (4):
lotjagi2g1v0267400, lotjagi6g1v0244400, lotjagi4g1v0019600, lotjagi6g1v0244200
